# Glycerophospholipid metabolism - Micromonospora robiginosa
KEGG pathway mfeu00564
Organism: Micromonospora robiginosa (Prokaryotes > Bacteria > Actinomycetota > Micromonospora)
Genes are placed on KEGG's reference pathway by orthology. The organism may not use every step.
Class: Metabolism > Lipid metabolism

[Phosphatidylethanolamine (PE) biosynthesis, PA => PS => PE (module M00093, complete in this genome)]
1) Phosphatidate => CDP-diacylglycerol. CTP + Phosphatidate <=> Diphosphate + CDP-diacylglycerol (R01799, EC 2.7.7.41). Catalysed by phosphatidate cytidylyltransferase: H1D33_13865.
2) CDP-diacylglycerol => Phosphatidylserine. CDP-diacylglycerol + L-Serine <=> CMP + Phosphatidylserine (R01800, EC 2.7.8.8). Catalysed by CDP-diacylglycerol---serine O-phosphatidyltransferase: H1D33_02470.
3) Phosphatidylserine => Phosphatidylethanolamine. Phosphatidylserine <=> Phosphatidylethanolamine + CO2 (R02055, EC 4.1.1.65). Catalysed by phosphatidylserine decarboxylase: H1D33_02465.

[Further reactions]
- 1,2-Diacyl-sn-glycerol => Phosphatidate. ATP + 1,2-Diacyl-sn-glycerol <=> ADP + Phosphatidate (R02240, EC 2.7.1.107). Catalysed by diacylglycerol kinase (ATP): H1D33_19920.
- sn-Glycero-3-phosphocholine => sn-Glycerol 3-phosphate + Choline. sn-Glycero-3-phosphocholine + H2O <=> Choline + sn-Glycerol 3-phosphate (R01030, EC 3.1.4.46). Catalysed by glycerophosphoryl diester phosphodiesterase: H1D33_03855, H1D33_06480, H1D33_21515.
- sn-Glycerol 3-phosphate <=> Glycerone phosphate. sn-Glycerol 3-phosphate + NAD+ <=> Glycerone phosphate + NADH + H+ (R00842, EC 1.1.1.94). Catalysed by glycerol-3-phosphate dehydrogenase (NAD(P)+): H1D33_13465.
- 1-Acyl-sn-glycerol 3-phosphate => Phosphatidate. Phosphatidate + CoA <=> 1-Acyl-sn-glycerol 3-phosphate + Acyl-CoA (R02241, EC 2.3.1.51). Catalysed by 1-acyl-sn-glycerol-3-phosphate acyltransferase: H1D33_00160, H1D33_13460, H1D33_24840, H1D33_28280.
- Glycerone phosphate => sn-Glycerol 1-phosphate. sn-Glycerol 1-phosphate + NAD+ <=> Glycerone phosphate + NADH + H+ (R05679, EC 1.1.1.261). Catalysed by glycerol-1-phosphate dehydrogenase [NAD(P)+]: H1D33_06335.
- 3-(O-Geranylgeranyl)-sn-glycerol 1-phosphate => 2,3-Bis-(O-geranylgeranyl)-sn-glycerol 1-phosphate. Geranylgeranyl diphosphate + 3-(O-Geranylgeranyl)-sn-glycerol 1-phosphate <=> Diphosphate + 2,3-Bis-(O-geranylgeranyl)-sn-glycerol 1-phosphate (R04520, EC 2.5.1.42). Catalysed by geranylgeranylglycerol-phosphate geranylgeranyltransferase: H1D33_24630.
- Glycerone phosphate => sn-Glycerol 1-phosphate. sn-Glycerol 1-phosphate + NADP+ <=> Glycerone phosphate + NADPH + H+ (R05680, EC 1.1.1.261). Catalysed by glycerol-1-phosphate dehydrogenase [NAD(P)+]: H1D33_06335.
- sn-Glycerol 3-phosphate <=> Glycerone phosphate. sn-Glycerol 3-phosphate + NADP+ <=> Glycerone phosphate + NADPH + H+ (R00844, EC 1.1.1.94). Catalysed by glycerol-3-phosphate dehydrogenase (NAD(P)+): H1D33_13465.
- sn-Glycerol 3-phosphate <=> Glycerone phosphate. sn-Glycerol 3-phosphate + FAD <=> Glycerone phosphate + FADH2 (R00848, EC 1.1.5.3). Catalysed by glycerol-3-phosphate dehydrogenase: H1D33_04610.
- sn-Glycero-3-phosphoethanolamine => Ethanolamine + sn-Glycerol 3-phosphate. sn-Glycero-3-phosphoethanolamine + H2O <=> Ethanolamine + sn-Glycerol 3-phosphate (R01470, EC 3.1.4.46). Catalysed by glycerophosphoryl diester phosphodiesterase: H1D33_03855, H1D33_06480, H1D33_21515.
- CDP-diacylglycerol => Phosphatidylglycerophosphate. CDP-diacylglycerol + sn-Glycerol 3-phosphate <=> CMP + Phosphatidylglycerophosphate (R01801, EC 2.7.8.5). Catalysed by CDP-diacylglycerol---glycerol-3-phosphate 3-phosphatidyltransferase: pgsA (H1D33_14375).
- CDP-diacylglycerol + Phosphatidylglycerol => Cardiolipin. Phosphatidylglycerol + CDP-diacylglycerol <=> Cardiolipin + CMP (R02030, EC 2.7.8.41). Catalysed by cardiolipin synthase (CMP-forming): H1D33_21730.

[Modules complete in this genome]
- Phosphatidylethanolamine (PE) biosynthesis, PA => PS => PE (M00093)
